Redox homeostasis > enzymatic reactive oxygen scavenging > superoxide dismutase activities > iron superoxide dismutase (FSD)
Brassica oleracea, MapMan bin assignment (PLAZA 5.0)

Identifier: 10.2.1.1
Parent bin: Redox homeostasis > enzymatic reactive oxygen scavenging > superoxide dismutase activities

Genes assigned to this bin (5):
BolC7t45890H, BolC7t44948H, BolC9t53697H, BolC3t14310H, BolC1t01982H
